Pathway: Inflammatory bowel disease - Capricornis sumatraensis (Sumatran serow)
KEGG pathway csum05321
Organism: Capricornis sumatraensis (Sumatran serow) (Eukaryotes > Animals > Mammals > Artiodactyla)
The steps and any description are KEGG's general ones. This genome's genes are matched to them by orthology.
Class: Human Diseases > Immune disease

Interactions and regulation (reference wiring, genes placed by orthology):
  Key: -> activation, -| inhibition, => induced expression, =| repressed expression, --- binding, -+- dissociation, ..> indirect effect, -/- lost interaction, ... state change.
  TLR5 -> NFKB1/RELA
  NFKB1/RELA => TNF
  TLR2 -> NFKB1/RELA
  TLR4 -> NFKB1/RELA
  IFNG -> IFNGR1/IFNGR2
  IFNGR1/IFNGR2 -> STAT1
  STAT1 => TBX21
  TBX21 -| IL4; IL5 (expression)
  TBX21 => IL12RB2
  IL12RB2 -> STAT4
  IL12RB2 => IL18R1/IL18RAP (indirect effect)
  STAT4 => IL2
  IL18R1/IL18RAP -> JUN; NFKB1/RELA (indirect effect)
  JUN => IFNG
  NFKB1/RELA => IFNG
  IL18 -> IL18R1/IL18RAP
  NFKB1/RELA => IL12A/IL12B
  IL12A/IL12B -> IL12RB2; IL12RB1
  IL12RB1 -> STAT4
  IL12RB1 => IL18R1/IL18RAP (indirect effect)
  TGFB1/TGFB2/TGFB3 -> SMAD2/SMAD3 (indirect effect)
  IL6 -> STAT3 (indirect effect)
  STAT3 => IL21
  IL21 -> IL21R
  IL21R -> STAT3
  STAT3 -> IL23R (indirect effect)
  IL23R -> STAT3
  STAT3 => RORC; RORA
  RORA => IL17A/IL17F; IL22
  RORC => IL17A/IL17F; IL22
  FOXP3 -| RORC
  IL23A -> IL23R; IL12RB1
  IL12RB1 -> STAT3
  IL4 -> IL4R; IL2RG
  IL2RG -> STAT6
  STAT6 => IL10
  IL4R -> STAT6
  MAF => IL4
  NFATC1 => IL4
  TGFB1/TGFB2/TGFB3 -> FOXP3 (indirect effect)

Genes:
  NFKB1 (138082416): nuclear factor NF-kappa-B p105 subunit [K02580]
  TNF (138069470): tumor necrosis factor superfamily, member 2 [K03156]
  IL1A (138086594): interleukin 1 alpha [K04383]
  NFATC1 (138097415): nuclear factor of activated T-cells, cytoplasmic 1 [K04446]
  JUN (138072648): transcription factor AP-1 [K04448]
  SMAD2 (138097666): mothers against decapentaplegic homolog 2 [K04500]
  IL1B (138081260): interleukin 1 beta [K04519]
  IFNG (138078463): interferon gamma [K04687]
  STAT3 (138082881): signal transducer and activator of transcription 3 [K04692]
  RELA (138083029): transcription factor p65 [K04735]
  IL12RB1 (138086116): interleukin 12 receptor beta-1 [K05063]
  IL12RB2 (138073986): interleukin 12 receptor beta-2 [K05064]
  IL23R (138074100): interleukin 23 receptor [K05065]
  IL2RG (138071343): interleukin 2 receptor gamma [K05070]
  IL4R (138075296): interleukin 4 receptor [K05071]
  IL21R (138077116): interleukin 21 receptor [K05075]
  IFNGR1 (138089707): interferon gamma receptor 1 [K05132]
  IFNGR2 (138075675): interferon gamma receptor 2 [K05133]
  IL18R1 (138083842): interleukin 18 receptor 1 [K05173]
  IL18RAP (138087266): interleukin 18 receptor accessory protein [K05174]
  IL6 (138080389): interleukin 6 [K05405]
  IL12A (138085123): interleukin 12A [K05406]
  IL12B (138086135): interleukin 12B [K05425]
  IL23A (138077621): interleukin 23 subunit alpha [K05426]
  IL5 (138086571): interleukin 5 [K05428]
  IL2 (138093855): interleukin 2 [K05429]
  IL4 (138086101): interleukin 4 [K05430]
  IL21 (138094144): interleukin 21 [K05434]
  IL13 (138086465): interleukin 13 [K05435]
  IL10 (138090706): interleukin 10 [K05443]
  IL22 (138079288): interleukin 22 [K05445]
  IL18 (138092437): interleukin 18 [K05482]
  IL17A (138069730): interleukin 17A [K05489]
  IL17F (138069773): interleukin 17F [K05494]
  138069535: HLA class II histocompatibility antigen, DM beta chain isoform X1 [K06752]
  138069606: boLa class II histocompatibility antigen, DQB*0101 beta chain-like [K06752]
  138069658: HLA class II histocompatibility antigen, DO alpha chain-like [K06752]
  138069748: DLA class II histocompatibility antigen, DR-1 beta chain-like [K06752]
  138069768: DLA class II histocompatibility antigen, DR-1 beta chain-like [K06752]
  138097859: boLa class II histocompatibility antigen, DQB*0101 beta chain [K06752]
  138097876: boLa class II histocompatibility antigen, DQB*0101 beta chain-like [K06752]
  RORA (138072997): RAR-related orphan receptor alpha [K08532]
  RORC (138072743): RAR-related orphan receptor gamma [K08534]
  MAF (138095950): transcription factor Maf [K09035]
  TLR2 (138093606): toll-like receptor 2 [K10159]
  TLR4 (138080988): toll-like receptor 4 [K10160]
  FOXP3 (138071331): forkhead box P3 [K10163]
  NOD2 (138096661): nucleotide-binding oligomerization domain-containing protein 2 [K10165]
  TBX21 (138084600): T-box protein 21 [K10166]
  TLR5 (138090603): toll-like receptor 5 [K10168]
  STAT1 (138075586): signal transducer and activator of transcription 1 [K11220]
  STAT4 (138075344): signal transducer and activator of transcription 4 [K11222]
  STAT6 (138077638): signal transducer and activator of transcription 6 [K11225]
  TGFB1 (138095833): (RefSeq) transforming growth factor beta-1 proprotein isoform X1 [K13375]
  TGFB2 (138090495): transforming growth factor beta-2 [K13376]
  TGFB3 (138072898): transforming growth factor beta-3 [K13377]
  SMAD3 (138073032): mothers against decapentaplegic homolog 3 [K23605]
